2-deoxy-D-ribose 1-phosphate degradation in Podilymbus podiceps

Class: Carbohydrate degradation. Proteins placed by automatic annotation (unreviewed entries).

Sub-pathway: D-glyceraldehyde 3-phosphate and acetaldehyde from 2-deoxy-alpha-D-ribose 1-phosphate
Step 2 of 2: deoxyribose-phosphate aldolase (EC 4.1.2.4). Genes: Dera (PODPOD_R10761, A0A7L0SP19)
  2-deoxy-D-ribose 5-phosphate = D-glyceraldehyde 3-phosphate + acetaldehyde [RHEA:12821]
